Pyridoxal 5'-phosphate biosynthesis in Hoylesella oralis ATCC 33269

Class: Cofactor biosynthesis. Proteins placed by automatic annotation (unreviewed entries).

Member: pyridoxal 5'-phosphate synthase (glutamine hydrolyzing) (EC 4.3.3.6). Genes: pdxS (HMPREF0663_12310, E7RSP2)
  aldehydo-D-ribose 5-phosphate + D-glyceraldehyde 3-phosphate + L-glutamine = pyridoxal 5'-phosphate + L-glutamate + phosphate + 3 H2O + H(+) [RHEA:31507]
Member: pyridoxal 5'-phosphate synthase (glutamine hydrolyzing) (EC 4.3.3.6); glutaminase (EC 3.5.1.2). Genes: pdxT (HMPREF0663_12311, E7RSP3)
  aldehydo-D-ribose 5-phosphate + D-glyceraldehyde 3-phosphate + L-glutamine = pyridoxal 5'-phosphate + L-glutamate + phosphate + 3 H2O + H(+) [RHEA:31507]
  L-glutamine + H2O = L-glutamate + NH4(+) [RHEA:15889]
